A KEGG organism pathway
Organism: Hyla sarda (Sardinian treefrog) (Eukaryotes > Animals > Amphibians > Anura)
The steps and any description are KEGG's general ones. This genome's genes are matched to them by orthology.
Only part of this genome's gene assignments is listed here.

Interactions and regulation (reference wiring, genes placed by orthology)
- GNA11 group (GNA11, GNB1, GNB5, GNG3, GNG4, GNG5, GNG7, GNG10, GNG12, GNGT1, 130275528 [GNAQ]) activates PLCB3/PLCB1/PLCB4.
- 3',5'-Cyclic GMP activates PRKG1/PRKG2/130282437 [PRKG2].
- SST activates SSTR2/SSTR5/130362779 [SSTR4].
- SSTR2/SSTR5/130362779 [SSTR4] activates GNAI2 group (GNAI2, GNAI3, GNAI1, GNB1, GNB5, GNG3, GNG4, GNG5, GNG7, GNG10, GNG12, GNGT1).
- GNAI2 group inhibits ADCY1 group (ADCY1, ADCY2, ADCY3, ADCY4, ADCY6, ADCY7, ADCY8, ADCY9).
- ADCY1 group activates 3',5'-Cyclic AMP.
- 3',5'-Cyclic AMP activates PRKACB/PRKACA.
- CRH activates CRHR2.
- CRHR2 activates GNA11 group, GNAI2 group and GNB1 group (GNB1, GNB5, GNG3, GNG4, GNG5, GNG7, GNG10, GNG12, GNGT1).
- GNB1 group activates ADCY1 group.
- 130368294 [GNRHR]/130368380 [GNRHR] activates GNA11 group and GNB1 group.
- L-Noradrenaline/L-Adrenaline activates ADRA1A/ADRA1D and ADRA2A/ADRA2C.
- ADRA2A/ADRA2C activates GNAI2 group.
- ADRA1A/ADRA1D activates GNA11 group.
- HCRTR2 activates GNA11 group and GNB1 group.
- 130368165 [PRLHR] activates GNA11 group and GNAI2 group.
- Dopamine activates DRD1/DRD5/130281736 [DRD5], DRD2/DRD4 and the complex of DRD1 + DRD2.
- DRD2/DRD4 activates GNAI2 group.
- DRD1/DRD5/130281736 [DRD5] activates GNB1 group.
- DRD1 activates GNA11 group.
- DRD1 binds DRD2.
- GNAI2 group activates NOS1.
- 130300388 [AVP] activates AVPR1B.
- AVPR1B activates GNB1 group.
- MCHR2 activates GNA11 group and GNAI2 group.
- OXTR activates GNA11 group.
- IGF1 activates IGF1R.
- IGF1R activates IRS1/IRS4.
- IRS1/IRS4 activates PIK3CB group (PIK3CB, PIK3CA, PIK3R1, PIK3R3, PIK3R2).
- beta-Endorphin activates OPRD1/OPRK1/OPRM1.
- OPRD1/OPRK1/OPRM1 activates GNA11 group and GNAI2 group.
- JAK2 activates 130297070 [STAT5B].
- GHSR activates GNB1 group and GNA11 group.
- alpha-Melanotropin/beta-Melanotropin/gamma-Melanotropin activates MC4R.
- MC4R activates GNB1 group, GNAI2 group and GNA11 group.
- Corticotropin activates MC4R.
- LHCGR activates GNB1 group and GNA11 group.
- 3',5'-Cyclic AMP activates RAPGEF3/RAPGEF4.
- GNB1 group activates RHOA/RHOC/130291683 [RHOA].
- JAK2 activates STAT3/130297070 [STAT5B].
- Triiodothyronine activates THRB.
- Triiodothyronine activates ITGAV/ITGB3.
- ITGAV/ITGB3 activates PLCB3/PLCB1/PLCB4 and SRC.
- Thyroxine activates ITGAV/ITGB3.
- Estradiol-17beta activates ESR1/ESR2.
- ESR1/ESR2 activates SRC.
- SRC activates PIK3CB group.
- SMAD1 activates SMAD4/130295191 [SMAD4].
- ADIPOR2/ADIPOR1 activates APPL1.
- APPL1 activates STK11.

Genes
- PIK3CB (130361488): phosphatidylinositol-4,5-bisphosphate 3-kinase catalytic subunit alpha/beta/delta [K00922; EC 2.7.1.153]
- PIK3CA (130361775): phosphatidylinositol-4,5-bisphosphate 3-kinase catalytic subunit alpha/beta/delta [K00922; EC 2.7.1.153]
- DIO1 (130282142): type I thyroxine 5'-deiodinase [K01562; EC 1.21.99.4]
- PIK3R1 (130292615): phosphoinositide-3-kinase regulatory subunit alpha/beta/delta [K02649]
- PIK3R3 (130324373): phosphoinositide-3-kinase regulatory subunit alpha/beta/delta [K02649]
- PIK3R2 (130367560): phosphoinositide-3-kinase regulatory subunit alpha/beta/delta [K02649]
- ADRA1A (130368231): adrenergic receptor alpha-1A [K04135]
- ADRA1D (130331431): adrenergic receptor alpha-1D [K04137]
- ADRA2A (130281659): adrenergic receptor alpha-2A [K04138]
- ADRA2C (130353026): adrenergic receptor alpha-2C [K04140]
- DRD1 (130369511): dopamine receptor D1 [K04144]
- DRD2 (130293529): dopamine receptor D2 [K04145]
- DRD4 (130276944): dopamine receptor D4 [K04147]
- MC4R (130272630): melanocortin 4 receptor [K04202]
- OPRD1 (130356189): delta-type opioid receptor [K04213]
- OPRK1 (130272696): kappa-type opioid receptor [K04214]
- OPRM1 (130362567): mu-type opioid receptor [K04215]
- SSTR2 (130297736): somatostatin receptor 2 [K04218]
- 130362779: somatostatin receptor 4 [K04220]
- SSTR5 (130284766): somatostatin receptor 5 [K04221]
- AVPR1B (130357465): arginine vasopressin receptor 1B [K04227]
- OXTR (130276097): oxytocin receptor [K04229]
- HCRTR2 (130361977): hypocretin (orexin) receptor 2 [K04239]
- LHCGR (130362909): lutropin-choriogonadotropic hormone receptor [K04248]
- 130368294: gonadotropin-releasing hormone II receptor-like [K04280]
- 130368380: gonadotropin-releasing hormone II receptor-like [K04280]
- GHSR (130360651): growth hormone secretagogue receptor [K04284]
- 130368165: prolactin releasing hormone receptor [K04314]
- PRKACB (130283293): protein kinase A [K04345; EC 2.7.11.11]
- PRKACA (130367862): protein kinase A [K04345; EC 2.7.11.11]
- GNG12 (130283378): guanine nucleotide-binding protein G(I)/G(S)/G(O) subunit gamma-12 [K04347]
- RAPGEF4 (130285117): Rap guanine nucleotide exchange factor 4 [K04351]
- JAK2 (130274179): Janus kinase 2 [K04447; EC 2.7.10.2]
- SMAD4 (130294959): mothers against decapentaplegic homolog 4 [K04501]
- 130295191: mothers against decapentaplegic homolog 4 [K04501]
- RHOA (130276213): Ras homolog gene family, member A [K04513]
- 130291683: Ras homolog gene family, member A [K04513]
- RHOC (130356580): Ras homolog gene family, member A [K04513]
- INS (130277725): insulin [K04526]
- GNB1 (130293661): guanine nucleotide-binding protein G(I)/G(S)/G(T) subunit beta-1 [K04536]
- GNB5 (130368535): guanine nucleotide-binding protein subunit beta-5 [K04539]
- GNG3 (130277020): guanine nucleotide-binding protein G(I)/G(S)/G(O) subunit gamma-3 [K04540]
- GNG4 (130362445): guanine nucleotide-binding protein G(I)/G(S)/G(O) subunit gamma-4 [K04541]
- GNG5 (130283288): guanine nucleotide-binding protein G(I)/G(S)/G(O) subunit gamma-5 [K04542]
- GNG7 (130369610): guanine nucleotide-binding protein G(I)/G(S)/G(O) subunit gamma-7 [K04543]
- GNG10 (130306488): guanine nucleotide-binding protein G(I)/G(S)/G(O) subunit gamma-10 [K04545]
- GNGT1 (130272950): guanine nucleotide-binding protein G(T) subunit gamma-T1 [K04548]
- CRHR2 (130272884): corticotropin releasing hormone receptor 2 [K04579]
- GNAI2 (130276183): guanine nucleotide-binding protein G(i) subunit alpha [K04630]
- GNAI3 (130356394): guanine nucleotide-binding protein G(i) subunit alpha [K04630]
- GNAI1 (130368946): guanine nucleotide-binding protein G(i) subunit alpha [K04630]
- 130275528: guanine nucleotide-binding protein G(q) subunit alpha [K04634]
- GNA11 (130268847): guanine nucleotide-binding protein subunit alpha-11 [K04635]
- BMPR1A (130282515): bone morphogenetic protein receptor type-1A [K04673; EC 2.7.11.30]
- SMAD1 (130359542): mothers against decapentaplegic homolog 1 [K04676]
- STAT3 (130296530): signal transducer and activator of transcription 3 [K04692]
- MCHR2 (130362149): melanin-concentrating hormone receptor 2 [K05054]
- IGF1R (130368329): insulin-like growth factor 1 receptor [K05087; EC 2.7.10.1]
- SST (130361864): somatostatin [K05237]
- 130300388: arginine vasopressin [K05242]
- CRH (130272710): corticotropin-releasing hormone [K05256]
- VIP (130360791): vasoactive intestinal peptide [K05264]
- PRL (130272662): prolactin [K05439]
- IGF1 (130367020): insulin-like growth factor 1 [K05459]
- SRC (130297427): tyrosine-protein kinase Src [K05704; EC 2.7.10.2]
- 130281736: dopamine receptor D5 [K05840]
- DRD5 (130354575): dopamine receptor D5 [K05840]
- PLCB3 (130277013): phosphatidylinositol phospholipase C, beta [K05858; EC 3.1.4.11]
- PLCB1 (130362797): phosphatidylinositol phospholipase C, beta [K05858; EC 3.1.4.11]
- PLCB4 (130362801): phosphatidylinositol phospholipase C, beta [K05858; EC 3.1.4.11]
- ITGAV (130290315): integrin alpha V [K06487]
- ITGB3 (130296781): integrin beta 3 [K06493]
- IRS4 (130290280): insulin receptor substrate 2 [K07187]
- ADIPOR2 (130267732): adiponectin receptor [K07297]
- ADIPOR1 (130356273): adiponectin receptor [K07297]
- STK11 (130267549): serine/threonine-protein kinase 11 [K07298; EC 2.7.11.1]
- PRKG1 (130282115): cGMP-dependent protein kinase 1 [K07376; EC 2.7.11.12]
- RAPGEF3 (130358864): Rap guanine nucleotide exchange factor 3 [K08014]
- ADCY1 (130273448): adenylate cyclase 1 [K08041; EC 4.6.1.1]
- ADCY2 (130273623): adenylate cyclase 2 [K08042; EC 4.6.1.1]
- ADCY3 (130361150): adenylate cyclase 3 [K08043; EC 4.6.1.1]
- ADCY4 (130277517): adenylate cyclase 4 [K08044; EC 4.6.1.1]
- ADCY6 (130358682): adenylate cyclase 6 [K08046; EC 4.6.1.1]
- ADCY7 (130276671): adenylate cyclase 7 [K08047; EC 4.6.1.1]
- ADCY8 (130274440): adenylate cyclase 8 [K08048; EC 4.6.1.1]
- ADCY9 (130285200): adenylate cyclase 9 [K08049; EC 4.6.1.1]
- SLC16A10 (130362210): MFS transporter, MCT family, solute carrier family 16 (monocarboxylic acid transporters), member 10 [K08187]
- THRB (130273354): thyroid hormone receptor beta [K08362]
- ESR1 (130362575): estrogen receptor alpha [K08550]
- ESR2 (130295648): estrogen receptor beta [K08551]
- APPL1 (130275863): DCC-interacting protein 13 alpha [K08733]
- 130297070: signal transducer and activator of transcription 5B [K11224]
- NPPC (130360680): natriuretic peptide C [K12336]
- NOS1 (130285470): nitric-oxide synthase, brain [K13240; EC 1.14.13.39]
- BMPR1B (130362564): bone morphogenetic protein receptor type-1B [K13578; EC 2.7.11.30]
- 130272551: solute carrier family 40 (iron-regulated transporter), member 1 [K14685]
- SLC40A1 (130284086): solute carrier family 40 (iron-regulated transporter), member 1 [K14685]
- IRS1 (130361583): insulin receptor substrate 1 [K16172]
- 130282437: cGMP-dependent protein kinase 2 [K19477; EC 2.7.11.12]
- PRKG2 (130366379): cGMP-dependent protein kinase 2 [K19477; EC 2.7.11.12]

The pathway described above: Hormone signaling - Hyla sarda (Sardinian treefrog)
KEGG pathway hsq04081
Class: Environmental Information Processing > Signaling molecules and interaction
